# Pathways of neurodegeneration - multiple diseases - Talpa occidentalis (Iberian mole) (part 1 of 2)
KEGG pathway tod05022
Organism: Talpa occidentalis (Iberian mole) (Eukaryotes > Animals > Mammals > Eulipotyphla)
The steps and any description are KEGG's general ones. This genome's genes are matched to them by orthology.
Class: Human Diseases > Neurodegenerative disease

[Interactions and regulation (reference wiring, genes placed by orthology)]
* Protein binds UBA52 group (UBA52, RPS27A, UBB, UBC, 119234350 [RP-L40e], 119256817 [RP-L40e], 119256983 [RP-L40e], 119253422 [RP-S27Ae], 119260685 [RP-S27Ae]).
* PRNP inhibits the complex of PSMA6 group (PSMA6, PSMA2, PSMA4, PSMA7, PSMA8, PSMA5, PSMA1, PSMA3, PSMB6, PSMB7, PSMB3, PSMB2, PSMB5, PSMB1, PSMB4, 119235025 [PSMA4], 119242831 [PSMA7], 119257794 [PSMA7]) + PSMC2 group (PSMC2, PSMC1, PSMC4, PSMC6, PSMC3, PSMC5, PSMD2, PSMD1, PSMD3, PSMD9, PSMD12, PSMD11, PSMD6, PSMD7, PSMD13, PSMD4, PSMD14, PSMD8, ADRM1, SEM1, 119249308 [PSMC4], 119259796 [PSMC6], 119231647 [PSMD12], 119239966 [SHFM1], 119246774 [SHFM1]).
* SOD1 inhibits the complex of PSMA6 group + PSMC2 group.
* SNCA inhibits the complex of PSMA6 group + PSMC2 group.
* Amyloid beta protein 40/Amyloid beta protein 42 inhibits the complex of PSMA6 group + PSMC2 group.
* HTT inhibits the complex of PSMA6 group + PSMC2 group.
* TARDBP indirectly activates PSMA6 group.
* Amyloid beta protein 40/Amyloid beta protein 42 activates CHRM1/CHRM3/CHRM5 and GRIN1 group (GRIN1, GRIN2A, GRIN2B, GRIN2C, GRIN2D).
* Amyloid beta protein 40/Amyloid beta protein 42 indirectly activates GRM5.
* CHRM1/CHRM3/CHRM5 activates 119232758 [GNAQ].
* 119232758 [GNAQ] activates PLCB4 group (PLCB4, PLCB1, PLCB2, PLCB3, PLCG1).
* PLCB4 group activates Diacylglycerol and D-myo-Inositol 1,4,5-trisphosphate.
* Diacylglycerol activates PRKCA/PRKCB/PRKCG.
* PRKCA/PRKCB/PRKCG inhibits TRPC3.
* D-myo-Inositol 1,4,5-trisphosphate activates ITPR1/ITPR2/ITPR3.
* GRM5 activates 119232758 [GNAQ].
* Acetylcholine activates CHRM1/CHRM3/CHRM5.
* SPTBN2 inhibits GRM1 by phosphorylation.
* GRM1 activates 119232758 [GNAQ].
* UBE2L3/UBE2L6/119237539 [UBE2L3] binds UBA52 group.
* PRNP indirectly activates GRIN1 group.
* PSEN1/PSEN2 activates ITPR1/ITPR2/ITPR3 and RYR1/RYR2/RYR3.
* VAPB inhibits ATF6.
* ATF6 induces expression of DDIT3, HSPA5 and XBP1.
* UBA1/UBA7/119250669 [UBE1] binds UBA52 group.
* L-Glutamate activates GRM5, GRIN1 group and GRIA1 group (GRIA1, GRIA2, GRIA3, GRIA4).
* PDYN/119254135 [PDYN] activates GRIN1 group.
* HTT has lost its interaction with DLG4.
* DLG4 activates GRIN1 group.
* PRKN activates PLCB4 group.
* HTT activates ITPR1/ITPR2/ITPR3.
* ATXN2L/ATXN2/ATXN3 activates ITPR1/ITPR2/ITPR3.
* Calcium cation activates CALML4 group (CALML4, CALM1, CALML5, CALM3, CALM2, 119244652 [CALM], 119256891 [CALM]).
* CALML4 group activates PPP3CC group (PPP3CC, PPP3CB, PPP3CA, PPP3R2, PPP3R1).
* PPP3CC group activates BAD by dephosphorylation.
* BAD indirectly activates 119235620 [CYC]/119243508 [CYC]/119255974 [CYC].
* 119235620 [CYC]/119243508 [CYC]/119255974 [CYC] activates CASP9.
* CASP9 activates CASP3.
* SOD1 inhibits HSPA5.
* HSPA5 inhibits ATF6, ERN1 and EIF2AK3.
* ERN1 activates XBP1 and TRAF2.
* TRAF2 activates MAP3K5.
* MAP3K5 activates MAP2K7.
* MAP2K7 activates MAPK8 group (MAPK8, MAPK9, MAPK10, 119256545 [JNK]) by phosphorylation.
* XBP1 induces expression of DDIT3.
* EIF2AK3 activates EIF2S1/119260145 [EIF2S1].
* EIF2S1/119260145 [EIF2S1] activates ATF4.
* ATF4 induces expression of DDIT3.
* SNCA inhibits HSPA5.
* Amyloid beta protein 40/Amyloid beta protein 42 activates CACNA1B group (CACNA1B, CACNA1C, CACNA1D, CACNA1F, CACNA1S), CHRNA7 and FAS.
* FAS activates FADD.
* FADD activates CASP8.
* CASP8 activates BID.
* BID activates 119248671 [BAX] group (119248671 [BAX], 119248674 [BAX], 119249544 [BAX], 119249545 [BAX], 119249546 [BAX], 119249548 [BAX], 119249549 [BAX], 119249551 [BAX], 119249552 [BAX], 119249553 [BAX], 119249555 [BAX], 119249569 [BAX]) and BAK1.
* PRNP inhibits CACNA1B group.
* HTT inhibits STX1A.
* STX1A inhibits CACNA1B group.
* PRNP inhibits HSPA5.
* HTT activates MAP3K10.
* MAP3K10 activates MAP2K7 by phosphorylation.
* Rotenone inhibits D9W85_mgp13 group (D9W85_mgp13, D9W85_mgp12, D9W85_mgp06, D9W85_mgp04, D9W85_mgp05, D9W85_mgp03, D9W85_mgp02, NDUFV1, NDUFV2, NDUFV3, NDUFA1, NDUFA2, NDUFA3, COXFA4L2, NDUFA5, NDUFA6, NDUFA7, NDUFA8, NDUFA9, NDUFA10, NDUFAB1, NDUFA11, NDUFA12, NDUFA13, NDUFB2, NDUFB3, NDUFB4, NDUFB5, NDUFB6, NDUFB7, NDUFB8, NDUFB9, NDUFB10, NDUFB11, NDUFS1, NDUFS2, NDUFS3, NDUFS4, NDUFS5, NDUFS6, NDUFS7, NDUFS8, NDUFC1, NDUFC2, 119249141 [NDUFA3], 119233978 [NDUFA4], 119243168 [NDUFA4], 119251424 [NDUFA4], 119256971 [NDUFA4], 119261426 [NDUFA4], 119252699 [NDUFA5], 119259735 [NDUFA5], 119236363 [NDUFB3], 119248137 [NDUFB3], 119257913 [NDUFB3], 119258058 [NDUFB5], 119252598 [NDUFB8], 119260725 [NDUFB8], 119256625 [NDUFS3], 119257387 [NDUFC1]).
* FASLG activates FAS.
* 1-Methyl-4-phenylpyridinium inhibits D9W85_mgp13 group.
* PINK1 inhibits D9W85_mgp13 group.
* SNCA inhibits D9W85_mgp13 group.
* TARDBP inhibits D9W85_mgp13 group.
* LRRK2 indirectly activates 119235620 [CYC]/119243508 [CYC]/119255974 [CYC].
* HTT has lost its interaction with the complex of HIP1 + IFT57 + CASP8.
* The complex of HIP1 + IFT57 + CASP8 activates CASP3.
* Maneb inhibits D9W85_mgp01 group (D9W85_mgp01, 119249189 [UQCRFS1], 119232853 [CYC1], 119259667 [QCR1], 119241844 [QCR2], 119236418 [QCR6], 119239346 [QCR7], 119248299 [QCR7], 119260598 [QCR7], 119243479 [QCR8], 119244828 [QCR9], 119240513 [QCR10]).
* SOD1 inhibits VDAC1 and TOMM40L/TOMM40.
* SOD1 indirectly activates Superoxide/Hydrogen peroxide.
* Amyloid beta protein 40/Amyloid beta protein 42 inhibits D9W85_mgp07 group (D9W85_mgp07, D9W85_mgp11, D9W85_mgp10, COX7A2L, 119248879 [COX4], 119253989 [COX4], 119238412 [COX5A], 119259915 [COX5B], 119240168 [COX6A], 119245305 [COX6A], 119246585 [COX6A], 119250252 [COX6B], 119250479 [COX6B], 119239154 [COX6C], 119241820 [COX7A], 119250253 [COX7A], 119252629 [COX7A], 119232300 [COX7B], 119242999 [COX7B], 119246658 [COX7B], 119261139 [COX7B], 119231648 [COX7C], 119236771 [COX7C], 119237880 [COX7C], 119260222 [COX7C], 129146477 [COX7C]).
* HTT inhibits SDHA group (SDHA, SDHB, SDHC, SDHD) and D9W85_mgp01 group.
* BCL2 inhibits VDAC1.
* HTRA2 inhibits 119235620 [CYC]/119243508 [CYC]/119255974 [CYC].
* TRAP1 inhibits 119235620 [CYC]/119243508 [CYC]/119255974 [CYC].
* APAF1 activates CASP9.
* PINK1 has lost its interaction with PRKN.
* PRKN has lost its interaction with MFN1/MFN2.
* Amyloid beta protein 40/Amyloid beta protein 42 activates PPID/119233516 [PPID]/119243563 [PPID].
* Amyloid beta protein 40/Amyloid beta protein 42 inhibits HSD17B10.
* HSD17B10 activates VDAC1 group (VDAC1, SLC25A31, SLC25A6, SLC25A5, SLC25A4, PPIF, VDAC2, VDAC3, 119249261 [SLC25A4S], 119260988 [VDAC2]).
* VDAC1 group indirectly activates 119235620 [CYC]/119243508 [CYC]/119255974 [CYC].
* PPID/119233516 [PPID]/119243563 [PPID] activates VDAC1 group.
* PARK7 has lost its interaction with BCL2L1.
* BCL2L1 has lost its interaction with 119248671 [BAX] group.
* 119248671 [BAX] group indirectly activates 119235620 [CYC]/119243508 [CYC]/119255974 [CYC].
* PRKN has lost its interaction with 119248671 [BAX] group.
* TNF activates TNFRSF1A/TNFRSF1B.
* TNFRSF1A/TNFRSF1B activates DAXX.
* DAXX activates MAP3K5.
* MAP3K5 activates MAP2K3 and MAP2K6 by phosphorylation.
* MAP2K3 activates MAPK12 group (MAPK12, MAPK11, MAPK14, MAPK13) by phosphorylation.
* MAP2K6 activates MAPK12 group by phosphorylation.
* OPTN has lost its interaction with MAP1LC3A/MAP1LC3B.
* NEFL inhibits KIF5B group (KIF5B, KIF5A, KIF5C, KLC1, KLC3, KLC2, KLC4).
* The complex of TBK1 + TANK activates SMCR8 by phosphorylation.
* The complex of TBK1 + TANK has lost its interaction with SQSTM1.
* SQSTM1 has lost its interaction with MAP1LC3A/MAP1LC3B.
* RAB1A has lost its interaction with C9orf72.
* C9orf72 has lost its interaction with the complex of ULK1/ULK2 + ATG13 + ATG101.
* The complex of ULK1/ULK2 + ATG13 + ATG101 activates the complex of BECN1/BECN2 + PIK3R4 by phosphorylation.
* 119255314 [AMBRA1] activates BECN1/BECN2 by phosphorylation.
* HTT inhibits BECN1/BECN2.
* ATXN3 has lost its interaction with BECN1/BECN2.
* ALS2 has lost its interaction with RAB5A.
* ALS2 binds RAC1.
* PSEN1 activates GSK3B.
* GSK3B inhibits KIF5B group by phosphorylation.
* NEFM inhibits KIF5B group.
* NEFH inhibits KIF5B group.
* MTOR inhibits ULK1/ULK2.
* ATG101 activates RB1CC1 by phosphorylation.
* The complex of BECN1/BECN2 + PIK3R4 + NRBF2 + PIK3C3 + ATG14 activates 1-Phosphatidyl-1D-myo-inositol 3-phosphate.
* 1-Phosphatidyl-1D-myo-inositol 3-phosphate activates WIPI1/WIPI2/119233874 [WIPI1_2] and ZFYVE1.
* ATG2B/ATG2A binds WIPI1/WIPI2/119233874 [WIPI1_2].
* Calcium cation activates PPP3CC group and CAPN1/CAPN2.
* CAPN1/CAPN2 activates CDK5R1.
* PPP3CC group activates GSK3B.
* GSK3B activates MAPT by phosphorylation.
* MAPT inhibits TUBAL3 group (TUBAL3, TUBA8, 119234047 [TUBA], 119234864 [TUBA], 119235038 [TUBA], 119239754 [TUBA], 119239980 [TUBA], 119247887 [TUBA], 119247888 [TUBA], 119253939 [TUBA], 119256233 [TUBA], 119256236 [TUBA]) and TUBB4B group (TUBB4B, TUBB1, TUBB4A, TUBB6, TUBB3, TUBB2A, TUBB, 119251914 [TUBB]).
* CALML4 group activates CAMK2B group (CAMK2B, CAMK2G, CAMK2A, CAMK2D).
* CAMK2B group activates MAPT by phosphorylation.
* CDK5R1 activates MAPT by phosphorylation.
* PRNP activates GSK3B and CSNK2A1/CSNK2A2/CSNK2B.
* CSNK2A1/CSNK2A2/CSNK2B inhibits KIF5B group by phosphorylation.
* HTT activates MAPK8 group.
* MAPK8 group inhibits KIF5B group by phosphorylation.
* FZD1 group (FZD1, FZD7, FZD2, FZD3, FZD4, FZD8, FZD5, FZD6, FZD9, FZD10) activates DVL2/DVL1/DVL3.
* DVL2/DVL1/DVL3 inhibits GSK3B.
* GSK3B inhibits CTNNB1 by phosphorylation.
* CDK5 activates MAPT by phosphorylation.
* SOD1 inhibits DNAH12 group (DNAH12, DNAH9, DNAH2, DNAH17, DNAH3, DNAH11, DNAH14, DNAH10, DNAH8, DNAH7, DNAH6, DNAH5, DNAH1, DNALI1, DNAI1, DNAI2, DNAL1, DNAL4).
* Amyloid beta protein 40/Amyloid beta protein 42 activates AGER.
* Amyloid beta protein 40/Amyloid beta protein 42 indirectly activates DKK1/DKK2/DKK4.
* DKK1/DKK2/DKK4 inhibits WNT1 group (WNT1, WNT2B, WNT2, WNT3A, WNT4, WNT5B, WNT5A, WNT6, WNT7B, WNT7A, WNT8B, WNT8A, WNT9B, WNT9A, WNT10B, WNT10A, WNT11, WNT16, 119251000 [WNT3]).
* WNT1 group activates the complex of LRP6/LRP5 + FZD1 group.
* AGER activates HRAS/KRAS/NRAS and NOX1/CYBB/NOX4.
* NOX1/CYBB/NOX4 activates Superoxide.
* Superoxide activates RELA/NFKB1.
* RELA/NFKB1 induces expression of NOS2, PTGS2, TNF, IL6, IL1B/119259186 [IL1A]/119259187 [IL1A] and CSF1.
* HRAS/KRAS/NRAS activates ARAF/BRAF/RAF1.
* ARAF/BRAF/RAF1 activates MAP2K1/MAP2K2 by phosphorylation.
* MAP2K1/MAP2K2 activates MAPK1/MAPK3 by phosphorylation.
* [Protein]-N(epsilon)-(carboxymethyl)lysine/[Protein]-N(epsilon)-(carboxyethyl)lysine/[Protein]-pyrraline activates AGER.

[Genes]
* WNT2B (119236432): protein Wnt-2b [K00182]
* WNT2 (119245985): protein Wnt-2 [K00182]
* SDHA (119260772): succinate dehydrogenase [ubiquinone] flavoprotein subunit, mitochondrial [K00234; EC 1.3.5.1]
* SDHB (119235469): succinate dehydrogenase [ubiquinone] iron-sulfur subunit, mitochondrial [K00235; EC 1.3.5.1]
* SDHC (119241369): succinate dehydrogenase cytochrome b560 subunit, mitochondrial isoform X1 [K00236]
* SDHD (119240674): succinate dehydrogenase [ubiquinone] cytochrome b small subunit, mitochondrial isoform X1 [K00237]
* WNT3A (119236287): protein Wnt-3a [K00312]
* 119251000: wingless-type MMTV integration site family, member 3 [K00312]
* WNT4 (119237039): protein Wnt-4 isoform X1 [K00408]
* 119249189: cytochrome b-c1 complex subunit Rieske, mitochondrial [K00411; EC 7.1.1.8]
* D9W85_mgp01 (38289027): cytochrome b [K00412]
* 119232853: ubiquinol-cytochrome c reductase cytochrome c1 subunit [K00413]
* 119259667: ubiquinol-cytochrome c reductase core subunit 1 [K00414]
* 119241844: ubiquinol-cytochrome c reductase core subunit 2 [K00415]
* 119236418: ubiquinol-cytochrome c reductase subunit 6 [K00416]
* 119239346: ubiquinol-cytochrome c reductase subunit 7 [K00417]
* 119248299: ubiquinol-cytochrome c reductase subunit 7 [K00417]
* 119260598: ubiquinol-cytochrome c reductase subunit 7 [K00417]
* 119243479: ubiquinol-cytochrome c reductase subunit 8 [K00418]
* 119244828: ubiquinol-cytochrome c reductase subunit 9 [K00419]
* 119240513: ubiquinol-cytochrome c reductase subunit 10 [K00420]
* 119230323: LOW QUALITY PROTEIN: epididymal secretory glutathione peroxidase-like [K00432; EC 1.11.1.9]
* GPX3 (119235408): glutathione peroxidase 3 [K00432; EC 1.11.1.9]
* GPX7 (119236303): glutathione peroxidase 7 isoform X1 [K00432; EC 1.11.1.9]
* GPX2 (119239192): glutathione peroxidase 2 [K00432; EC 1.11.1.9]
* 119251818: epididymal secretory glutathione peroxidase-like isoform X1 [K00432; EC 1.11.1.9]
* GPX6 (119251823): glutathione peroxidase 6 [K00432; EC 1.11.1.9]
* GPX1 (119252893): glutathione peroxidase 1 [K00432; EC 1.11.1.9]
* GPX8 (119260741): probable glutathione peroxidase 8 isoform X1 [K00432; EC 1.11.1.9]
* WNT5B (119247849): protein Wnt-5b [K00444]
* WNT5A (119261460): protein Wnt-5a isoform X1 [K00444]
* WNT6 (119256219): protein Wnt-6 isoform X1 [K00445]
* WNT7B (119247151): protein Wnt-7b isoform X2 [K00572]
* WNT7A (129146504): protein Wnt-7a [K00572]
* WNT8B (119234293): protein Wnt-8b [K00714]
* WNT8A (119242726): protein Wnt-8a [K00714]
* PIK3C3 (119243088): phosphatidylinositol 3-kinase catalytic subunit type 3 [K00914; EC 2.7.1.137]
* WNT9B (119232202): protein Wnt-9b [K01064]
* WNT9A (119235616): protein Wnt-9a [K01064]
* PLCG1 (119235450): 1-phosphatidylinositol 4,5-bisphosphate phosphodiesterase gamma-1 isoform X1 [K01116; EC 3.1.4.11]
* WNT10B (119248398): protein Wnt-10b [K01357]
* WNT10A (119256220): protein Wnt-10a [K01357]
* CAPN1 (119249985): calpain-1 catalytic subunit [K01367; EC 3.4.22.52]
* WNT11 (119255642): protein Wnt-11 [K01384]
* WNT16 (119246082): protein Wnt-16 [K01558]
* APAF1 (119248206): apoptotic protease-activating factor 1 [K02084]
* APC2 (119240507): adenomatous polyposis coli protein 2 isoform X1 [K02085]
* APC (119260791): adenomatous polyposis coli protein isoform X1 [K02085]
* CDK5 (119248750): cyclin-dependent kinase 5 [K02090; EC 2.7.11.22]
* CTNNB1 (119258501): catenin beta-1 [K02105]
* D9W85_mgp09 (38289021): ATP synthase F0 subunit 8 [K02125]
* D9W85_mgp08 (38289033): ATP synthase F0 subunit 6 [K02126]
* ATP5PB (119235239): ATP synthase F(0) complex subunit B1, mitochondrial [K02127]
* ATP5MC1 (119232271): ATP synthase F(0) complex subunit C1, mitochondrial [K02128]
* 119240900: F-type H+-transporting ATPase subunit c [K02128]
* ATP5MC2 (119247997): ATP synthase F(0) complex subunit C2, mitochondrial isoform X1 [K02128]
* ATP5MC3 (119255951): ATP synthase F(0) complex subunit C3, mitochondrial [K02128]
* 119254773: F-type H+-transporting ATPase subunit 6 [K02131]
* ATP5PF (119257258): ATP synthase-coupling factor 6, mitochondrial [K02131]
* ATP5F1A (119243077): ATP synthase subunit alpha, mitochondrial [K02132]
* ATP5F1B (119248068): ATP synthase subunit beta, mitochondrial [K02133; EC 7.1.2.2]
* ATP5F1D (119240500): ATP synthase subunit delta, mitochondrial [K02134]
* 119258575: F-type H+-transporting ATPase subunit delta [K02134]
* 119238432: F-type H+-transporting ATPase subunit epsilon [K02135]
* 119242744: F-type H+-transporting ATPase subunit epsilon [K02135]
* 119245180: F-type H+-transporting ATPase subunit epsilon [K02135]
* 119254107: F-type H+-transporting ATPase subunit epsilon [K02135]
* ATP5F1E (119254715): ATP synthase subunit epsilon, mitochondrial [K02135]
* ATP5F1C (119244669): ATP synthase subunit gamma, mitochondrial [K02136]
* 119252879: F-type H+-transporting ATPase subunit gamma [K02136]
* ATP5PO (119257221): ATP synthase subunit O, mitochondrial [K02137]
* ATP5PD (119230407): ATP synthase subunit d, mitochondrial [K02138]
* 119249046: F-type H+-transporting ATPase subunit d [K02138]
* AXIN1 (119242068): axin-1 [K02157]
* BAD (119250022): bcl2-associated agonist of cell death isoform X1 [K02158]
* 119248671: apoptosis regulator BAX-like [K02159]
* 119248674: apoptosis regulator BAX-like [K02159]
* 119249544: apoptosis regulator BAX-like isoform X1 [K02159]
* 119249545: apoptosis regulator BAX-like [K02159]
* 119249546: apoptosis regulator BAX-like [K02159]
* 119249548: apoptosis regulator BAX-like [K02159]
* 119249549: apoptosis regulator BAX-like [K02159]
* 119249551: apoptosis regulator BAX-like isoform X1 [K02159]
* 119249552: apoptosis regulator BAX-like [K02159]
* 119249553: apoptosis regulator BAX-like isoform X1 [K02159]
* 119249555: apoptosis regulator BAX isoform X1 [K02159]
* 119249569: apoptosis regulator BAX-like [K02159]
* BCL2 (119243742): apoptosis regulator Bcl-2 [K02161]
* DKK1 (119233599): dickkopf-related protein 1 [K02165]
* DKK2 (119243653): dickkopf-related protein 2 [K02165]
* DKK4 (119256970): dickkopf-related protein 4 [K02165]
* CALML4 (119238785): calmodulin-like protein 4 [K02183]
* CALM1 (119239286): calmodulin-1 [K02183]
* 119244652: calmodulin [K02183]
* CALML5 (119245264): calmodulin-like protein 5 [K02183]
* CALM3 (119249470): calmodulin-3 isoform X1 [K02183]
* 119256891: calmodulin [K02183]
* CALM2 (119259328): calmodulin-2 [K02183]
* CASP3 (119257947): caspase-3 [K02187; EC 3.4.22.56]
* FZD2 (119231023): LOW QUALITY PROTEIN: frizzled-2 [K02235]
* D9W85_mgp11 (38289018): cytochrome c oxidase subunit I [K02256; EC 7.1.1.9]
* D9W85_mgp10 (38289020): cytochrome c oxidase subunit II [K02261]
* D9W85_mgp07 (38289034): cytochrome c oxidase subunit III [K02262]
* 119248879: cytochrome c oxidase subunit 4 [K02263]
* 119253989: cytochrome c oxidase subunit 4 [K02263]
* 119238412: cytochrome c oxidase subunit 5a [K02264]
* 119259915: cytochrome c oxidase subunit 5b [K02265]
* 119240168: cytochrome c oxidase subunit 6a [K02266]
* 119245305: cytochrome c oxidase subunit 6a [K02266]
* 119246585: cytochrome c oxidase subunit 6a [K02266]
* 119250252: cytochrome c oxidase subunit 6b [K02267]
* 119250479: cytochrome c oxidase subunit 6b [K02267]
* 119239154: cytochrome c oxidase subunit 6c [K02268]
* 119241820: cytochrome c oxidase subunit 7a [K02270]
* 119250253: cytochrome c oxidase subunit 7a [K02270]
* 119252629: cytochrome c oxidase subunit 7a [K02270]
* COX7A2L (119259366): cytochrome c oxidase subunit 7a [K02270]
* 119232300: cytochrome c oxidase subunit 7b [K02271]
* 119242999: cytochrome c oxidase subunit 7b [K02271]
* 119246658: cytochrome c oxidase subunit 7b [K02271]
* 119261139: cytochrome c oxidase subunit 7b [K02271]
* 119231648: cytochrome c oxidase subunit 7c [K02272]
* 119236771: cytochrome c oxidase subunit 7c [K02272]
* 119237880: cytochrome c oxidase subunit 7c [K02272]
* 119260222: cytochrome c oxidase subunit 7c [K02272]
* 129146477: cytochrome c oxidase subunit 7c [K02272]
* DAXX (119252342): death-associated protein 6 [K02308]
* FZD3 (119258026): frizzled-3 [K02329]
* DVL2 (119232660): segment polarity protein dishevelled homolog DVL-2 isoform X1 [K02353]
* DVL1 (119236345): LOW QUALITY PROTEIN: segment polarity protein dishevelled homolog DVL-1 [K02353]
* DVL3 (119257340): segment polarity protein dishevelled homolog DVL-3 isoform X1 [K02353]
* FZD4 (119255697): LOW QUALITY PROTEIN: frizzled-4 [K02354]
* FADD (119250504): FAS-associated death domain protein [K02373]
* FZD8 (119244610): frizzled-8 [K02375]
* FZD5 (119256150): frizzled-5 [K02375]
* FZD6 (119238879): frizzled-6 [K02376]
* FZD1 (119241918): LOW QUALITY PROTEIN: frizzled-1 [K02432]
* FZD7 (119256112): frizzled-7 [K02432]
* NFKB1 (119243680): nuclear factor NF-kappa-B p105 subunit isoform X1 [K02580]
* PRKCA (119231758): protein kinase C alpha type [K02677; EC 2.7.11.13]
* PSMA1 (119255491): proteasome subunit alpha type-1 [K02725; EC 3.4.25.1]
* PSMA2 (119241643): proteasome subunit alpha type-2 [K02726; EC 3.4.25.1]
* PSMA3 (119239133): proteasome subunit alpha type-3 [K02727; EC 3.4.25.1]
* 119235025: proteasome subunit alpha type-4 [K02728; EC 3.4.25.1]
* PSMA4 (119255727): proteasome subunit alpha type-4 [K02728; EC 3.4.25.1]
* PSMA5 (119235681): proteasome subunit alpha type-5 [K02729; EC 3.4.25.1]
* PSMA6 (119239018): proteasome subunit alpha type-6 [K02730; EC 3.4.25.1]
* PSMA7 (119237089): proteasome subunit alpha type-7 [K02731; EC 3.4.25.1]
* 119242831: proteasome subunit alpha-type 8-like [K02731; EC 3.4.25.1]
* PSMA8 (119243808): proteasome subunit alpha-type 8 isoform X1 [K02731; EC 3.4.25.1]
* 119257794: LOW QUALITY PROTEIN: proteasome subunit alpha type-7-like [K02731; EC 3.4.25.1]
* PSMB1 (119253052): proteasome subunit beta type-1 [K02732; EC 3.4.25.1]
* PSMB2 (119235533): proteasome subunit beta type-2 [K02734; EC 3.4.25.1]
* PSMB3 (119233032): proteasome subunit beta type-3 [K02735; EC 3.4.25.1]
* PSMB4 (119236998): proteasome subunit beta type-4 [K02736; EC 3.4.25.1]
* PSMB5 (119238916): proteasome subunit beta type-5 isoform X1 [K02737; EC 3.4.25.1]
* PSMB6 (119231895): proteasome subunit beta type-6 [K02738; EC 3.4.25.1]
* PSMB7 (119231474): proteasome subunit beta type-7 [K02739; EC 3.4.25.1]
* HRAS (119249824): GTPase HRas isoform X1 [K02833]
* FZD9 (119240145): frizzled-9 [K02842]
* FZD10 (119245335): frizzled-10 [K02842]
* 119234350: ubiquitin-60S ribosomal protein L40 [K02927]
* UBA52 (119241131): ubiquitin-60S ribosomal protein L40 isoform X3 [K02927]
* 119256817: uncharacterized protein LOC119256817 isoform X1 [K02927]
* 119256983: ubiquitin-60S ribosomal protein L40-like [K02927]
* 119253422: ubiquitin-40S ribosomal protein S27a [K02977]
* RPS27A (119258961): ubiquitin-40S ribosomal protein S27a [K02977]
* 119260685: ubiquitin-40S ribosomal protein S27a-like [K02977]
* PSMD2 (119257348): 26S proteasome non-ATPase regulatory subunit 2 [K03028]
* PSMD4 (119237103): 26S proteasome non-ATPase regulatory subunit 4 isoform X1 [K03029]
* PSMD14 (119255870): 26S proteasome non-ATPase regulatory subunit 14 [K03030]
* PSMD8 (119250210): 26S proteasome non-ATPase regulatory subunit 8 [K03031]
* PSMD1 (119256293): 26S proteasome non-ATPase regulatory subunit 1 [K03032]
* PSMD3 (119231146): 26S proteasome non-ATPase regulatory subunit 3 [K03033]
* 119231647: 26S proteasome regulatory subunit N5 [K03035]
* PSMD12 (119231681): 26S proteasome non-ATPase regulatory subunit 12 [K03035]
* PSMD11 (119230665): 26S proteasome non-ATPase regulatory subunit 11 [K03036]
* PSMD6 (119230764): 26S proteasome non-ATPase regulatory subunit 6 [K03037]
* PSMD7 (119249015): 26S proteasome non-ATPase regulatory subunit 7 [K03038]
* PSMD13 (119249818): 26S proteasome non-ATPase regulatory subunit 13 [K03039]
* PSMC2 (119245005): 26S proteasome regulatory subunit 7 [K03061]
* PSMC1 (119239288): 26S proteasome regulatory subunit 4 [K03062]
* 119249308: 26S proteasome regulatory subunit T3 [K03063]
* PSMC4 (119249318): 26S proteasome regulatory subunit 6B [K03063]
* PSMC6 (119239095): 26S proteasome regulatory subunit 10B [K03064]
* 119259796: 26S proteasome regulatory subunit T4 [K03064]
* PSMC3 (119255297): 26S proteasome regulatory subunit 6A [K03065]
* PSMC5 (119232639): 26S proteasome regulatory subunit 8 [K03066]
* LRP6 (119247705): low-density lipoprotein receptor-related protein 6 isoform X1 [K03068]
* LRP5 (119249886): low-density lipoprotein receptor-related protein 5 [K03068]
* FRAT1 (119233502): proto-oncogene FRAT1 [K03069]
* GSK3B (119257489): glycogen synthase kinase-3 beta isoform X1 [K03083; EC 2.7.11.26]
* FRAT2 (119233541): GSK-3-binding protein FRAT2 [K03096]
* CSNK2A1 (119234543): casein kinase II subunit alpha [K03097; EC 2.7.11.1]
* CSNK2A2 (119249251): casein kinase II subunit alpha' [K03097; EC 2.7.11.1]
* CSNK2B (119252209): casein kinase II subunit beta isoform X1 [K03115]
* TNF (119253235): tumor necrosis factor isoform X1 [K03156]
* TNFRSF1A (119247799): tumor necrosis factor receptor superfamily member 1A [K03158]
* TRAF2 (119230651): TNF receptor-associated factor 2 [K03173; EC 2.3.2.27]
* UBA1 (119246197): ubiquitin-like modifier-activating enzyme 1 isoform X1 [K03178; EC 6.2.1.45]
* 119250669: LOW QUALITY PROTEIN: ubiquitin-like modifier-activating enzyme 1 [K03178; EC 6.2.1.45]
* WNT1 (119248399): proto-oncogene Wnt-1 [K03209]
* EIF2S1 (119239203): LOW QUALITY PROTEIN: eukaryotic translation initiation factor 2 subunit 1 [K03237]
* 119260145: translation initiation factor 2 subunit 1 [K03237]
* CAT (119255369): catalase [K03781; EC 1.11.1.6]
* CAPN2 (119244503): calpain-2 catalytic subunit [K03853; EC 3.4.22.53]
* D9W85_mgp13 (38289010): NADH dehydrogenase subunit 1 [K03878; EC 7.1.1.2]
* D9W85_mgp12 (38289013): NADH dehydrogenase subunit 2 [K03879; EC 7.1.1.2]
* D9W85_mgp06 (38289022): NADH dehydrogenase subunit 3 [K03880; EC 7.1.1.2]
* D9W85_mgp04 (38289037): NADH dehydrogenase subunit 4 [K03881; EC 7.1.1.2]
* D9W85_mgp05 (38289023): NADH dehydrogenase subunit 4L [K03882; EC 7.1.1.2]
* D9W85_mgp03 (38289026): NADH dehydrogenase subunit 5 [K03883; EC 7.1.1.2]
* D9W85_mgp02 (38289039): NADH dehydrogenase subunit 6 [K03884; EC 7.1.1.2]
* NDUFS1 (119256135): NADH-ubiquinone oxidoreductase 75 kDa subunit, mitochondrial isoform X1 [K03934; EC 7.1.1.2]
* NDUFS2 (119241372): NADH dehydrogenase [ubiquinone] iron-sulfur protein 2, mitochondrial [K03935; EC 7.1.1.2]
* NDUFS3 (119255292): NADH dehydrogenase [ubiquinone] iron-sulfur protein 3, mitochondrial isoform X1 [K03936; EC 7.1.1.2]
* 119256625: NADH dehydrogenase [ubiquinone] iron-sulfur protein 3, mitochondrial-like [K03936; EC 7.1.1.2]
